D-ribose degradation in Brucella abortus 2308

Class: Carbohydrate metabolism. Proteins placed by automatic annotation (unreviewed entries).

Sub-pathway: D-ribose 5-phosphate from beta-D-ribopyranose
Step 2 of 2: ribokinase (EC 2.7.1.15). Genes: rbsK (BAB2_0004, Q2YIR7)
  D-ribose + ATP = D-ribose 5-phosphate + ADP + H(+) [RHEA:13697]
